2341083.3 (emmamglass/ProbioticsAndWomensHealth): Valine, leucine and isoleucine degradation
Organism: Mycobacterium innocens
21 reactions and 124 genes.
The model file names no subsystems; reactions are grouped by the subsystem or pathway that their identifiers have in BiGG, VMH, KEGG or MetaCyc, so a group may be only a fragment of its pathway.
Gene identifiers with a prefix, such as mkn:MKAN_23265, appear to be sequence matches in KEGG and can belong to other species.

1. (S)-3-Hydroxyisobutyryl-CoA hydro-lyase, EC 4.2.1.17
   Methacrylyl-CoA + H2O <-> (S)-3-Hydroxyisobutyryl-CoA  (cytosol)
   Genes: mkn:MKAN_23265 or mjd:JDM601_3765 or mkn:MKAN_08170 or mkn:MKAN_11570 or mkn:MKAN_13465 or mkn:MKAN_07455 or mkn:MKAN_19500 or mkn:MKAN_19490 or mkn:MKAN_09625 or dex:HWD60_13890 or mxe:MYXE_17250 or sdf:ACG33_12435 or mkn:MKAN_08900 or mkn:MKAN_25500 or mkn:MKAN_27170 or stri:C7M71_000520 or mkn:MKAN_11935 or mabl:MMASJCM_0779 or mkn:MKAN_24845 or mkn:MKAN_10305 or rmuc:FOB66_13910 or mkn:MKAN_08175 or mkn:MKAN_09340 or mkn:MKAN_29055 or mkn:MKAN_00875 or mkn:MKAN_11740 or mkn:MKAN_18175 or mkn:MKAN_10100 or mkn:MKAN_10935 or mli:MULP_01082 or mkn:MKAN_13990 or mkn:MKAN_16625 or mkn:MKAN_16660 or mit:OCO_13830

2. Unsaturated Acyl-Coa Hydratase, EC 4.2.1.17
   2-methyl-3-hydroxy-butyryl-CoA <-> Tiglyl-CoA + H2O  (cytosol)
   Genes: mkn:MKAN_23265 or mjd:JDM601_3765 or mkn:MKAN_08170 or mkn:MKAN_11570 or mkn:MKAN_13465 or mkn:MKAN_07455 or mkn:MKAN_19500 or mkn:MKAN_19490 or mkn:MKAN_09625 or dex:HWD60_13890 or mxe:MYXE_17250 or sdf:ACG33_12435 or mkn:MKAN_08900 or mkn:MKAN_25500 or mkn:MKAN_27170 or stri:C7M71_000520 or mkn:MKAN_11935 or mabl:MMASJCM_0779 or mkn:MKAN_24845 or mkn:MKAN_10305 or rmuc:FOB66_13910 or mkn:MKAN_08175 or mkn:MKAN_09340 or mkn:MKAN_29055 or mkn:MKAN_00875 or mkn:MKAN_11740 or mkn:MKAN_18175 or mkn:MKAN_10100 or mkn:MKAN_10935 or mli:MULP_01082 or mkn:MKAN_13990 or mkn:MKAN_16625 or mkn:MKAN_16660 or mit:OCO_13830

3. L-3-Amino-isobutanoate:2-oxoglutarate aminotransferase, EC 2.6.1.22
   L-3-Amino-isobutyrate + 2-Oxoglutarate <-> 3-Oxo-2-methylpropanoate + L-Glutamate  (cytosol)
   Genes: mkn:MKAN_26160

4. Valine Transaminase, EC 2.6.1.42, 2.6.1.6
   2-Oxoglutarate + L-Valine <-> L-Glutamate + 3-Methyl-2-oxobutanoate  (cytosol)
   Genes: mkn:MKAN_02965

5. Isoleucine Transaminase, EC 2.6.1.42
   L-Isoleucine + 2-Oxoglutarate <-> 3MOP + L-Glutamate  (cytosol)
   Genes: mkn:MKAN_02965

6. BRANCHED-CHAINAMINOTRANSFERLEU-RXN, EC 2.6.1.42, 2.6.1.6, 2.6.1.67
   L-Leucine + 2-Oxoglutarate <-> 4MOP + L-Glutamate  (cytosol)
   Genes: mkn:MKAN_02965

7. 3-methyl-2-oxobutanoate dehydrogenase, 4-Methyl-2-oxopentanoate transforming, EC 1.2.4.4
   TPP + H+ + 4MOP <-> 3-Methyl-1-hydroxybutyl-TPP + CO2  (cytosol)
   Genes: phm:PSMK_10410 or sfc:Spiaf_2502 or mrh:MycrhN_0137 or sta:STHERM_c19760

8. 3-methyl-2-oxobutanoate dehydrogenase, 3-Methyl-2-oxopentanoate transforming, EC 1.2.4.4
   TPP + H+ + 3MOP <-> 2-Methyl-1-hydroxybutyl-TPP + CO2  (cytosol)
   Genes: phm:PSMK_10410 or sfc:Spiaf_2502 or mrh:MycrhN_0137 or sta:STHERM_c19760

9. 3-methyl-2-oxobutanoate dehydrogenase, EC 1.2.4.4
   TPP + H+ + 3-Methyl-2-oxobutanoate <-> CO2 + 2-Methyl-1-hydroxypropyl-TPP  (cytosol)
   Genes: phm:PSMK_10410 or sfc:Spiaf_2502 or mrh:MycrhN_0137 or sta:STHERM_c19760

10. 3-methyl-2-oxobutanoate dehydrogenase, 2-Methyl-1-hydroxypropyl-ThPP transforming, EC 1.2.4.4
   2-Methyl-1-hydroxypropyl-TPP + Lipoamide <-> TPP + S-(2-Methylpropionyl)-dihydrolipoamide  (cytosol)
   Genes: phm:PSMK_10410 or sfc:Spiaf_2502 or mrh:MycrhN_0137 or sta:STHERM_c19760

11. (S)-Methylmalonate semialdehyde:NAD+ oxidoreductase, EC 1.2.1.3
   H2O + NAD + 3-Oxo-2-methylpropanoate <-> Methylmalonate + NADH + 2 H+  (cytosol)
   Genes: mjd:JDM601_3733 or mkn:MKAN_20970 or mkn:MKAN_05790 or mkn:MKAN_16665 or mkn:MKAN_22845 or mkn:MKAN_09825 or mkn:MKAN_07165 or mkn:MKAN_16070 or mkn:MKAN_11260 or mkn:MKAN_07650 or bxe:Bxe_A0172 or mjd:JDM601_3806

12. Isovaleryl-Coa Dehydrogenase, EC 1.3.8.4, 1.3.99.10, 1.3.99.3
   Isovaleryl-CoA + FAD <-> FADH2 + Dimethylacryloyl-CoA  (cytosol)
   Genes: psey:GU243_03785 or reu:Reut_B3835 or mkn:MKAN_22250 or rdi:CMV14_20770 or rpy:Y013_17320 or aex:Astex_2031 or mkn:MKAN_16700 or mmi:MMAR_3982 or gom:D7316_04268 or rpt:Rpal_1908 or mtc:MT1719 or dit:C3V38_08715 or mkn:MKAN_15015 or psee:FRP1_20730 or err:DVR09_05375 or mkn:MKAN_22350 or mxe:MYXE_09170 or mkn:MKAN_15900 or rca:Rcas_1889 or fre:Franean1_4497 or mhas:MHAS_01396 or rha:RHA1_ro10306 or mkn:MKAN_13895 or otr:OTERR_22130 or mit:OCO_02270 or mkn:MKAN_15265 or rpc:RPC_2197 or gor:KTR9_2786 or mkn:MKAN_29050 or mkn:MKAN_08880 or rpa:RPA4798 or rpa:RPA1710 or mkn:MKAN_16105 or rpa:RPA1708 or rpa:RPA1709 or mkn:MKAN_04280 or mtuc:J113_21320 or cuh:BJN34_31060 or mkn:MKAN_10000 or hdh:G5B40_05945 or cuh:BJN34_30970 or fal:FRAAL2621 or rpe:RPE_3823

13. Enoyl-Coa Hydratase, 3-Hydroxyisovaleryl-Coa Forming, EC 4.2.1.17
   Dimethylacryloyl-CoA + H2O <-> 3-Hydroxyisovaleryl-CoA  (cytosol)
   Genes: mkn:MKAN_23265 or mjd:JDM601_3765 or mkn:MKAN_08170 or mkn:MKAN_11570 or mkn:MKAN_13465 or mkn:MKAN_07455 or mkn:MKAN_19500 or mkn:MKAN_19490 or mkn:MKAN_09625 or dex:HWD60_13890 or mxe:MYXE_17250 or sdf:ACG33_12435 or mkn:MKAN_08900 or mkn:MKAN_25500 or mkn:MKAN_27170 or stri:C7M71_000520 or mkn:MKAN_11935 or mabl:MMASJCM_0779 or mkn:MKAN_24845 or mkn:MKAN_10305 or rmuc:FOB66_13910 or mkn:MKAN_08175 or mkn:MKAN_09340 or mkn:MKAN_29055 or mkn:MKAN_00875 or mkn:MKAN_11740 or mkn:MKAN_18175 or mkn:MKAN_10100 or mkn:MKAN_10935 or mli:MULP_01082 or mkn:MKAN_13990 or mkn:MKAN_16625 or mkn:MKAN_16660 or mit:OCO_13830

14. Beta-Methylcrotonyl-Coa Carboxylase, EC 6.4.1.4
   ATP + H2CO3 + Dimethylacryloyl-CoA -> 3-Methylglutaconyl-CoA + ADP + Phosphate + H+  (cytosol)
   Genes: pbf:CFX0092_A2467 or mkn:MKAN_05625

15. 3-Hydroxy-2-methylpropanoate:NAD+ oxidoreductase, EC 1.1.1.31, 1.1.1.35
   (2R)-3-hydroxy-2-methylpropanoate + NAD <-> (2S)-2-methyl-3-oxopropanoate + NADH + H+  (cytosol)
   Genes: mbo:BQ2027_MB0793 or mkn:MKAN_19905 or mkn:MKAN_09625 or mia:OCU_07840 or blut:EW640_11700

16. Methylmalonate-Semialdehyde Dehydrogenase (Acylating), EC 1.2.1.27
   NAD + CoA + (2S)-2-methyl-3-oxopropanoate <-> NADH + CO2 + Propionyl-CoA  (cytosol)
   Genes: mkn:MKAN_19915

17. Acetyl-Coa C-Acyltransferase, EC 2.3.1.16, 2.3.1.9
   2-Methylacetoacetyl-CoA + CoA <-> Propionyl-CoA + Acetyl-CoA  (cytosol)
   Genes: mkn:MKAN_09965 or mkn:MKAN_21520 or mkn:MKAN_24925 or mkn:MKAN_07495 or mav:MAV_1863 or mthn:4412656_03199 or mkn:MKAN_10280

18. Propionyl-Coa Carboxylase, EC 6.4.1.3
   H2CO3 + ATP + Propionyl-CoA -> D-methylmalonyl-CoA + ADP + Phosphate + H+  (cytosol)
   Genes: mkn:MKAN_21050 or mkn:MKAN_03355 or mkn:MKAN_08890 or mkn:MKAN_05620 or cdh:CDB402_2049 or rbm:TEF_07015 or mkn:MKAN_21020

19. Methylmalonyl-Coa Epimerase, EC 5.1.99.1
   L-methylmalonyl-CoA <-> D-methylmalonyl-CoA  (cytosol)
   Genes: mkn:MKAN_06270

20. (2S,3S)-3-hydroxy-2-methylbutanoyl-CoA:NAD+ oxidoreductase, EC 1.1.1.178, 1.1.1.35
   NAD + 2-methyl-3-hydroxy-butyryl-CoA <-> NADH + H+ + 2-Methylacetoacetyl-CoA  (cytosol)
   Genes: mkn:MKAN_09625 or vig:BKP57_16440 or bsj:UP17_03735

21. (R)-Methylmalonyl-Coa Coa-Carbonylmutase, EC 5.4.99.2
   L-methylmalonyl-CoA <-> Succinyl-CoA  (cytosol)
   Genes: mkn:MKAN_27350 or mkn:MKAN_10410 or mkn:MKAN_10415 or mkn:MKAN_27345 or lis:LIL_20263